Chorismate biosynthesis in Halogranum rubrum

Class: Metabolic intermediate biosynthesis. Proteins placed by automatic annotation (unreviewed entries).

Sub-pathway: chorismate from D-erythrose 4-phosphate and phosphoenolpyruvate
Step 3 of 7: 3-dehydroquinate dehydratase (EC 4.2.1.10). Genes: aroD (SAMN04487950_1958, A0A1I4EB30)
  3-dehydroquinate = 3-dehydroshikimate + H2O [RHEA:21096]
Step 4 of 7: shikimate dehydrogenase (NADP(+)) (EC 1.1.1.25). Genes: aroE (SAMN04487950_2055, A0A1I4EBK8)
  shikimate + NADP(+) = 3-dehydroshikimate + NADPH + H(+) [RHEA:17737]
Step 5 of 7: shikimate kinase (EC 2.7.1.71). Genes: aroK (SAMN04487950_2779, A0A1I4FFP3)
  shikimate + ATP = 3-phosphoshikimate + ADP + H(+) [RHEA:13121]
Step 6 of 7: 3-phosphoshikimate 1-carboxyvinyltransferase (EC 2.5.1.19). Genes: aroA (SAMN04487950_2623, A0A1I4F5L5)
  3-phosphoshikimate + phosphoenolpyruvate = 5-O-(1-carboxyvinyl)-3-phosphoshikimate + phosphate [RHEA:21256]
Step 7 of 7: chorismate synthase (EC 4.2.3.5). Genes: aroC (SAMN04487950_2622, A0A1I4F4H0)
  5-O-(1-carboxyvinyl)-3-phosphoshikimate = chorismate + phosphate [RHEA:21020]
